# RNA processing > RNA modification > mRNA methylation > adenosine N6-methylation > adenosine N6-methyltransferase complex > regulatory component FIP37

Organism: Cucumis sativus L.
Source: MapMan bin assignment (PLAZA 5.0)

Genes assigned to this bin (1):
- CsaV3_1G001270

Identifier: 16.5.8.1.1.3
Parent bin: RNA processing > RNA modification > mRNA methylation > adenosine N6-methylation > adenosine N6-methyltransferase complex
